L-alanine degradation via dehydrogenase pathway in Allobacillus salarius

Class: Amino-acid degradation. Proteins placed by automatic annotation (unreviewed entries).

Sub-pathway: NH(3) and pyruvate from L-alanine
Step 1 of 1: alanine dehydrogenase (EC 1.4.1.1). Genes: ald (FPQ13_04285, A0A556PQ07)
  L-alanine + NAD(+) + H2O = pyruvate + NH4(+) + NADH + H(+) [RHEA:18405]
